MapMan bin: RNA biosynthesis > RNA polymerase II-dependent transcription > transcription co-activation > TAF module shared with SAGA/TFIId complexes > component TAF6
Species: Marchantia polymorpha
Database: MapMan bin assignment (PLAZA 5.0)
Identifier: 15.3.4.1.2
Parent bin: RNA biosynthesis > RNA polymerase II-dependent transcription > transcription co-activation > TAF module shared with SAGA/TFIId complexes

Genes assigned to this bin (1):
- Mapoly0040s0126
